Pathway: Oxidative phosphorylation - Neisseria mucosa FDAARGOS_260
KEGG pathway nsi00190
Organism: Neisseria mucosa FDAARGOS_260 (Prokaryotes > Bacteria > Betaproteobacteria > Neisseria)
Genes are placed on KEGG's reference pathway by orthology. The organism may not use every step.
Class: Metabolism > Energy metabolism

## Reactions
Succinate + Quinone => Fumarate + Hydroquinone. Quinone + Succinate <=> Hydroquinone + Fumarate (R02164, EC 1.3.5.1). Catalysed by succinate dehydrogenase flavoprotein subunit: sdhA (A6J88_12600); succinate dehydrogenase iron-sulfur subunit: sdhB (A6J88_12595); succinate dehydrogenase cytochrome b subunit: sdhC (A6J88_12610); succinate dehydrogenase membrane anchor subunit: sdhD (A6J88_12605).
Ubiquinone + NADH + H+ => Ubiquinol + NAD+. Ubiquinone + NADH + H+ + 4 H+ <=> Ubiquinol + NAD+ + 4 H+ (R11945, EC 7.1.1.2). Catalysed by NADH-quinone oxidoreductase subunit A: A6J88_02825; NADH-quinone oxidoreductase subunit B: A6J88_02820; NADH-quinone oxidoreductase subunit C: A6J88_02815; NADH-quinone oxidoreductase subunit D: A6J88_02810; NADH-quinone oxidoreductase subunit E: A6J88_02805; NADH-quinone oxidoreductase subunit F: A6J88_02795, A6J88_13695; NADH-quinone oxidoreductase subunit G: A6J88_02780; NADH-quinone oxidoreductase subunit H: A6J88_02775; NADH-quinone oxidoreductase subunit I: A6J88_02765; NADH-quinone oxidoreductase subunit J: A6J88_02760; NADH-quinone oxidoreductase subunit K: A6J88_02755; NADH-quinone oxidoreductase subunit L: A6J88_02745; NADH-quinone oxidoreductase subunit M: A6J88_02725; NADH-quinone oxidoreductase subunit N: A6J88_02720.

## Other genes on the map
ppk1 (A6J88_00860): polyphosphate kinase 1 [K00937; EC 2.7.4.1]
A6J88_00915: F0F1 ATP synthase subunit epsilon [K02114]
atpD (A6J88_00920): F0F1 ATP synthase subunit beta [K02112; EC 7.1.2.2, 7.2.2.1]
A6J88_00925: F0F1 ATP synthase subunit gamma [K02115]
A6J88_00930: F0F1 ATP synthase subunit alpha [K02111; EC 7.1.2.2, 7.2.2.1]
A6J88_00935: F0F1 ATP synthase subunit delta [K02113]
A6J88_00940: F0F1 ATP synthase subunit B [K02109]
A6J88_00945: F0F1 ATP synthase subunit C [K02110]
A6J88_00950: F0F1 ATP synthase subunit A [K02108]
A6J88_01610: cytochrome c1 [K00413]
A6J88_01615: cytochrome bc complex cytochrome b subunit [K00412]
petA (A6J88_01620): ubiquinol-cytochrome c reductase iron-sulfur subunit [K00411; EC 7.1.1.8]
ppk2 (A6J88_03955): polyphosphate kinase 2 [K22468; EC 2.7.4.34]
ccoN (A6J88_05995): cytochrome-c oxidase, cbb3-type subunit I [K00404; EC 7.1.1.9]
ccoO (A6J88_06000): cytochrome-c oxidase, cbb3-type subunit II [K00405]
A6J88_06005: CcoQ/FixQ family Cbb3-type cytochrome c oxidase assembly chaperone [K00407]
ccoP (A6J88_06010): cytochrome-c oxidase, cbb3-type subunit III [K00406]
A6J88_13045: inorganic pyrophosphatase [K01507; EC 3.6.1.1]

## Compounds on the reference map, across all species
H2O; ATP; NAD+; NADH; Oxygen; ADP; Orthophosphate; Diphosphate; Succinate; H+; Fumarate; Triphosphate

## Modules complete in this genome
Cytochrome c oxidase, cbb3-type (M00156)
NADH:quinone oxidoreductase, prokaryotes (M00144)
Succinate dehydrogenase, prokaryotes (M00149)
Cytochrome bc1 complex respiratory unit (M00151)
F-type ATPase, prokaryotes and chloroplasts (M00157)
